AMP biosynthesis via salvage pathway in Ammonifex degensii KC4

Class: Purine metabolism. Proteins placed by automatic annotation (unreviewed entries).

Sub-pathway: AMP from ADP
Step 1 of 1: adenylate kinase (EC 2.7.4.3). Genes: adk (Adeg_1237, C9R7R9)
  AMP + ATP = 2 ADP [RHEA:12973]
